Organism: Sphingobium chlorophenolicum L-1. Proteins placed by automatic annotation (unreviewed entries).

Sub-pathway: alpha-ribazole from 5,6-dimethylbenzimidazole
Step 1 of 2: nicotinate-nucleotide--dimethylbenzimidazole phosphoribosyltransferase (EC 2.4.2.21). Genes: cobT (Sphch_3740, F6F1A7)
  5,6-dimethylbenzimidazole + nicotinate beta-D-ribonucleotide = alpha-ribazole 5'-phosphate + nicotinate + H(+) [RHEA:11196]

Pathway: alpha-ribazole biosynthesis (nucleoside biosynthesis) in Sphingobium chlorophenolicum L-1.
